Predicted complex ARMCX6-MYD88
Organism: Homo sapiens
Complex Portal accession: CPX-10549

Components:
1. ARMCX6 (Protein ARMCX6, UniProt Q7L4S7)
2. MYD88 (Myeloid differentiation primary response protein MyD88, UniProt Q99836)

hu.MAP: huMAP3_01261.1
Evidence: machine learning method evidence used in automatic assertion (ECO:0008004)